Organism: Lotus japonicus
Source: MapMan bin assignment (MapMan store resource 543)

Genes assigned to this bin (4):
lotjagi2g1v0145900, lotjagi4g1v0074600, lotjagi5g1v0027900, lotjagi5g1v0302800_lc

MapMan bin: Multi-process regulation > circadian clock system > night-time repressor (COR27)
Identifier: 27.1.10
Parent bin: Multi-process regulation > circadian clock system
